Histidine metabolism in Thermosphaera aggregans DSM 11486
Subsystem of KBase model GCF_000092185.1, a genome-scale metabolic model of Thermosphaera aggregans DSM 11486. It holds 5 reactions and 1 gene.
The model file names no subsystems; reactions are grouped by the subsystem or pathway that their identifiers have in BiGG, VMH, KEGG or MetaCyc, so a group may be only a fragment of its pathway.

- H2O + NAD + Imidazole acetaldehyde => NADH + 2 H+ + 4-Imidazoleacetate in the cytosol. Imidazole acetaldehyde:NAD+ oxidoreductase (EC 1.2.1.3), encoded by TAGG_RS01170. KEGG R04065.
- CO2 + NH3 + L-Glutamate => H2O + 2 H+ + N-Carbamyl-L-glutamate in the cytosol. N-carbamyl-L-glutamate amidohydrolase (EC 3.5.1.87), no gene assigned. KEGG R00254.
- H+ + N-Carbamyl-L-glutamate => H2O + Hydantoin-propionate in the cytosol. rxn03329, no gene assigned. KEGG R04875.
- H+ + 4-Imidazolone-5-propanoate => H2O + Urocanate in the cytosol. 4,5-Dihydro-4-oxo-5-imidazolepropanoate hydro-lyase (EC 4.2.1.49), no gene assigned. KEGG R02914.
- NH3 + Urocanate => L-Histidine in the cytosol. L-histidine ammonia-lyase (urocanate-forming) (EC 4.3.1.3), no gene assigned. KEGG R01168.